Organism: Oryza sativa Indica Group
Source: PlantRegMap
Method: promoter scan with the factor's binding motif, no further support

Genes with the motif in their promoter (196):
BGIOSGA000216, BGIOSGA000241, BGIOSGA000609, BGIOSGA000824, BGIOSGA001563, BGIOSGA001954, BGIOSGA002563, BGIOSGA002658, BGIOSGA002895, BGIOSGA002898, BGIOSGA003249, BGIOSGA003329, BGIOSGA003352, BGIOSGA003599, BGIOSGA004186, BGIOSGA004187, BGIOSGA004232, BGIOSGA004258, BGIOSGA004636, BGIOSGA005093, BGIOSGA005959, BGIOSGA006140, BGIOSGA006457, BGIOSGA006494, BGIOSGA007060,
BGIOSGA007467, BGIOSGA007540, BGIOSGA007574, BGIOSGA007776, BGIOSGA007857, BGIOSGA008013, BGIOSGA008128, BGIOSGA008501, BGIOSGA009353, BGIOSGA009553, BGIOSGA009690, BGIOSGA009743, BGIOSGA009987, BGIOSGA010317, BGIOSGA010395, BGIOSGA011018, BGIOSGA011052, BGIOSGA011617, BGIOSGA011798, BGIOSGA012154, BGIOSGA012244, BGIOSGA012620, BGIOSGA012827, BGIOSGA012878, BGIOSGA012879,
BGIOSGA012932, BGIOSGA013435, BGIOSGA013828, BGIOSGA013835, BGIOSGA014294, BGIOSGA014320, BGIOSGA014718, BGIOSGA014806, BGIOSGA014847, BGIOSGA014871, BGIOSGA015100, BGIOSGA015193, BGIOSGA015377, BGIOSGA015446, BGIOSGA015460, BGIOSGA015461, BGIOSGA015486, BGIOSGA015735, BGIOSGA016007, BGIOSGA016137, BGIOSGA016145, BGIOSGA016693, BGIOSGA016929, BGIOSGA017190, BGIOSGA017234,
BGIOSGA017304, BGIOSGA017344, BGIOSGA018141, BGIOSGA018267, BGIOSGA018289, BGIOSGA018387, BGIOSGA018515, BGIOSGA018516, BGIOSGA018631, BGIOSGA019754, BGIOSGA019831, BGIOSGA020930, BGIOSGA021215, BGIOSGA021306, BGIOSGA021358, BGIOSGA021844, BGIOSGA021951, BGIOSGA022005, BGIOSGA023127, BGIOSGA023154, BGIOSGA023207, BGIOSGA023209, BGIOSGA023369, BGIOSGA024072, BGIOSGA024081,
BGIOSGA024144, BGIOSGA024344, BGIOSGA024682, BGIOSGA024686, BGIOSGA025129, BGIOSGA025365, BGIOSGA025983, BGIOSGA026060, BGIOSGA026298, BGIOSGA026891, BGIOSGA027176, BGIOSGA027201, BGIOSGA027652, BGIOSGA027659, BGIOSGA027977, BGIOSGA027979, BGIOSGA028164, BGIOSGA028336, BGIOSGA028410, BGIOSGA028412, BGIOSGA028475, BGIOSGA028928, BGIOSGA029126, BGIOSGA029216, BGIOSGA029376,
BGIOSGA029804, BGIOSGA029944, BGIOSGA030030, BGIOSGA030134, BGIOSGA030385, BGIOSGA030717, BGIOSGA030935, BGIOSGA031303, BGIOSGA031440, BGIOSGA031961, BGIOSGA032005, BGIOSGA032111, BGIOSGA032284, BGIOSGA032675, BGIOSGA032753, BGIOSGA032863, BGIOSGA033007, BGIOSGA033453, BGIOSGA033506, BGIOSGA033548, BGIOSGA033782, BGIOSGA033843, BGIOSGA033920, BGIOSGA033961, BGIOSGA034144,
BGIOSGA034145, BGIOSGA034245, BGIOSGA034987, BGIOSGA035182, BGIOSGA035493, BGIOSGA035515, BGIOSGA035861, BGIOSGA036074, BGIOSGA036181, BGIOSGA036182, BGIOSGA036300, BGIOSGA036357, BGIOSGA036371, BGIOSGA036389, BGIOSGA036422, BGIOSGA037283, BGIOSGA037353, BGIOSGA037865, BGIOSGA037973, BGIOSGA037999, BGIOSGA038132, BGIOSGA038265, BGIOSGA038278, BGIOSGA038371, BGIOSGA038385,
BGIOSGA038503, BGIOSGA038536, BGIOSGA038537, BGIOSGA038876, BGIOSGA039022, BGIOSGA039240, BGIOSGA039244, BGIOSGA039353, BGIOSGA039354, BGIOSGA039446, BGIOSGA039501, BGIOSGA039521, BGIOSGA039543, BGIOSGA039609, BGIOSGA039847, BGIOSGA040193, BGIOSGA040208, BGIOSGA040330, BGIOSGA040381, BGIOSGA040402, BGIOSGA040449

Regulon: BGIOSGA007604 targets
